# Fructose and mannose metabolism - Ochotona princeps (American pika)
KEGG pathway opi00051
Organism: Ochotona princeps (American pika) (Eukaryotes > Animals > Mammals > Lagomorpha)
The steps and any description are KEGG's general ones. This genome's genes are matched to them by orthology.
Class: Metabolism > Carbohydrate metabolism

GDP-Man biosynthesis, Man => GDP-Man (module M01015, complete in this genome):
Step 1: D-Mannose => D-Mannose 6-phosphate. ATP + D-Mannose <=> ADP + D-Mannose 6-phosphate (R01326, EC 2.7.1.1). Catalysed by hexokinase: HK1 (101516172), HKDC1 (101517233), HK2 (101518316), HK3 (101524409).
Step 2: D-Mannose 6-phosphate <=> D-Mannose 1-phosphate (R01818, EC 5.4.2.8). Catalysed by phosphomannomutase: PMM1 (101516672), PMM2 (101526811).
Step 3: D-Mannose 1-phosphate => GDP-mannose. GTP + D-Mannose 1-phosphate <=> Diphosphate + GDP-mannose (R00885, EC 2.7.7.13). Catalysed by mannose-1-phosphate guanylyltransferase: GMPPB (101527628), GMPPA (101533453).

GDP-L-Fuc biosynthesis, GDP-Man => GDP-L-Fuc (module M01016, complete in this genome):
Step 1: GDP-mannose => GDP-4-dehydro-6-deoxy-D-mannose. GDP-mannose <=> GDP-4-dehydro-6-deoxy-D-mannose + H2O (R00888, EC 4.2.1.47). Catalysed by GDPmannose 4,6-dehydratase: GMDS (101519642).
Step 2: GDP-4-dehydro-6-deoxy-D-mannose => GDP-L-fucose. GDP-L-fucose + NADP+ <=> GDP-4-dehydro-6-deoxy-D-mannose + NADPH + H+ (R05692, EC 1.1.1.271). Catalysed by GDP-L-fucose synthase: GFUS (101530833).

Further reactions:
D-Fructose 6-phosphate <=> D-Mannose 6-phosphate. D-Mannose 6-phosphate <=> D-Fructose 6-phosphate (R00772, EC 5.3.1.8). Catalysed by mannose-6-phosphate isomerase: MPI (101530230).
D-Fructose => D-Fructose 6-phosphate. ATP + D-Fructose <=> ADP + D-Fructose 6-phosphate (R00760, EC 2.7.1.1). Catalysed by hexokinase: HK1, HKDC1, HK2, HK3.
D-Fructose 6-phosphate => D-Fructose 1,6-bisphosphate. ATP + D-Fructose 6-phosphate <=> ADP + D-Fructose 1,6-bisphosphate (R00756, EC 2.7.1.11). Catalysed by 6-phosphofructokinase 1: PFKM (101518346), PFKL (101519802), 101529809, PFKP (118759108).
D-Fructose 1,6-bisphosphate => D-Fructose 6-phosphate. D-Fructose 1,6-bisphosphate + H2O <=> D-Fructose 6-phosphate + Orthophosphate (R00762, EC 3.1.3.11). Catalysed by fructose-1,6-bisphosphatase I: FBP1 (101521820), FBP2 (101522070).
D-Fructose 1,6-bisphosphate <=> D-Glyceraldehyde 3-phosphate. D-Fructose 1,6-bisphosphate <=> Glycerone phosphate + D-Glyceraldehyde 3-phosphate (R01068, EC 4.1.2.13). Catalysed by fructose-bisphosphate aldolase, class I: ALDOC (101517843), ALDOB (101518927), 101520914, ALDOA (101531817).
D-Glyceraldehyde 3-phosphate <=> Glycerone phosphate (R01015, EC 5.3.1.1). Catalysed by triosephosphate isomerase (TIM): TPI1 (101516616).
beta-D-Fructose 2,6-bisphosphate => D-Fructose 6-phosphate. beta-D-Fructose 2,6-bisphosphate + H2O <=> D-Fructose 6-phosphate + Orthophosphate (R00763, EC 3.1.3.46). Catalysed by 6-phosphofructo-2-kinase / fructose-2,6-biphosphatase 3: PFKFB3 (101531263); fructose-2,6-bisphosphatase: TIGAR (101529326); 6-phosphofructo-2-kinase / fructose-2,6-biphosphatase 1: PFKFB1 (101525313); 6-phosphofructo-2-kinase / fructose-2,6-biphosphatase 2: PFKFB2 (101528610); 6-phosphofructo-2-kinase / fructose-2,6-biphosphatase 4: PFKFB4 (101520321).
D-Fructose => D-Fructose 1-phosphate. ATP + D-Fructose <=> ADP + D-Fructose 1-phosphate (R00866, EC 2.7.1.3). Catalysed by ketohexokinase: KHK (101535757).
D-Fructose 1-phosphate <=> Glycerone phosphate + D-Glyceraldehyde (R02568, EC 4.1.2.13). Catalysed by fructose-bisphosphate aldolase, class I: ALDOC, ALDOB, 101520914, ALDOA.
D-Glyceraldehyde => D-Glyceraldehyde 3-phosphate. ATP + D-Glyceraldehyde <=> ADP + D-Glyceraldehyde 3-phosphate (R01059, EC 2.7.1.28). Catalysed by triose/dihydroxyacetone kinase / FAD-AMP lyase (cyclizing): TKFC (101522524).
beta-D-Fructose 2,6-bisphosphate => beta-D-Fructose 6-phosphate. beta-D-Fructose 2,6-bisphosphate + H2O <=> beta-D-Fructose 6-phosphate + Orthophosphate (R02731, EC 3.1.3.46). Catalysed by 6-phosphofructo-2-kinase / fructose-2,6-biphosphatase 3: PFKFB3; fructose-2,6-bisphosphatase: TIGAR.
D-Sorbitol <=> D-Fructose. D-Sorbitol + NAD+ <=> D-Fructose + NADH + H+ (R00875, EC 1.1.1.14). Catalysed by L-iditol 2-dehydrogenase: SORD (101518600).
D-Sorbitol <=> alpha-D-Glucose. D-Sorbitol + NADP+ <=> alpha-D-Glucose + NADPH + H+ (R01787, EC 1.1.1.21). Catalysed by aldehyde reductase: AKR1B1 (101520707), AKR1B10 (101521113).
L-Fucose => L-Fucose 1-phosphate. ATP + L-Fucose <=> ADP + L-Fucose 1-phosphate (R03161, EC 2.7.1.52). Catalysed by fucokinase: FCSK (101520333).
L-Fucose 1-phosphate <=> GDP-L-fucose. GTP + L-Fucose 1-phosphate <=> Diphosphate + GDP-L-fucose (R01951, EC 2.7.7.30). Catalysed by fucose-1-phosphate guanylyltransferase: FPGT (101517689).
L-Fucose => L-Fucono-1,5-lactone. L-Fucose + NAD+ <=> L-Fucono-1,5-lactone + NADH + H+ (R08926, EC 1.1.1.122). Catalysed by D-threo-aldose 1-dehydrogenase: HSD17B14 (101532902).
L-Fuconate => 2-Dehydro-3-deoxy-L-fuconate. L-Fuconate <=> 2-Dehydro-3-deoxy-L-fuconate + H2O (R03688, EC 4.2.1.68). Catalysed by L-fuconate dehydratase: ENOSF1 (101532193).
alpha-L-Fucopyranose <=> beta-L-Fucopyranose (R10764, EC 5.1.3.29). Catalysed by L-fucose mutarotase: FUOM (101523906).

Modules complete in this genome:
GDP-L-Fuc biosynthesis, GDP-Man => GDP-L-Fuc (M01016)
GDP-Man biosynthesis, Man => GDP-Man (M01015)
GDP-Man biosynthesis, Fru-6P => GDP-Man (M01000)
